# Lysinibacillus fusiformis LBUM116

Carbohydrate-active enzymes of this genome, by CAZy family (locus or protein name [GenBank protein]).
Taxonomy ID: 28031
Lineage: cellular organisms; Bacteria; Bacillati; Bacillota; Bacilli; Caryophanales; Bacillaceae; Lysinibacillus
Glycoside Hydrolases (GH) in 15 proteins; GlycosylTransferases (GT) in 26 proteins; Polysaccharide Lyases (PL) in 2 proteins; Carbohydrate Esterases (CE) in 10 proteins; Auxiliary Activitys (AA) in 1 proteins; Carbohydrate-Binding Modules (CBM) in 17 proteins

GH3
  ACQCPN_09200 (NagZ) [XSZ60666.1]
GH5
  ACQCPN_06265 [XSZ61124.1]
GH13
  ACQCPN_03305 [XSZ59542.1]
GH18
  ACQCPN_18645 [XSZ58082.1]
GH23
  ACQCPN_03390 [XSZ59558.1]
GH73
  ACQCPN_02850 [XSZ59455.1]
  ACQCPN_11245 [XSZ61044.1]
  ACQCPN_02915 [XSZ59466.1]
GH73+CBM50
  ACQCPN_08515 [XSZ60536.1]
GH126
  ACQCPN_15380 [XSZ57498.1]
GH170
  ACQCPN_16150 [XSZ57643.1]
GHnc
  ACQCPN_14110 [XSZ57262.1]
  ACQCPN_11485 [XSZ56775.1]
GT1
  ACQCPN_11005 [XSZ61000.1]
GT2
  ACQCPN_14390 [XSZ57315.1]
  ACQCPN_05420 [XSZ59945.1]
  ACQCPN_19360 [XSZ58217.1]
  ACQCPN_15365 [XSZ57495.1]
  ACQCPN_12800 [XSZ57020.1]
  ACQCPN_18655 [XSZ58084.1]
  ACQCPN_02055 [XSZ59303.1]
  ACQCPN_00695 [XSZ59056.1]
GT4
  ACQCPN_18755 [XSZ58104.1]
  ACQCPN_05410 [XSZ61118.1]
  ACQCPN_05405 [XSZ59943.1]
  ACQCPN_14385 [XSZ57314.1]
  ACQCPN_07035 (BshA) [XSZ60253.1]
GT26
  ACQCPN_02845 [XSZ59454.1]
GT28
  ACQCPN_10870 [XSZ60974.1]
GT51
  ACQCPN_17525 [XSZ57907.1]
  ACQCPN_07490 [XSZ60341.1]
  ACQCPN_18360 [XSZ58027.1]
  ACQCPN_02440 [XSZ59376.1]
GT119
  ACQCPN_04410 (FtsW) [XSZ59754.1]
  ACQCPN_02255 [XSZ59341.1]
  ACQCPN_21105 [XSZ58518.1]
  ACQCPN_04195 [XSZ59714.1]
GTnc
  ACQCPN_02030 [XSZ59298.1]
  ACQCPN_03135 (PseG) [XSZ59508.1]
PL9
  ACQCPN_13925 [XSZ57226.1]
PLnc
  ACQCPN_20495 [XSZ58413.1]
CE4
  ACQCPN_21810 [XSZ58653.1]
  ACQCPN_19955 [XSZ58313.1]
  ACQCPN_18660 [XSZ58085.1]
  ACQCPN_13345 [XSZ57121.1]
  ACQCPN_10815 [XSZ60963.1]
  ACQCPN_01915 [XSZ59275.1]
  ACQCPN_15765 [XSZ57570.1]
CE9
  ACQCPN_16190 (NagA) [XSZ57651.1]
  ACQCPN_03535 (NagA) [XSZ59584.1]
  ACQCPN_08785 (NagA) [XSZ60590.1]
AA10+CBM5
  ACQCPN_12995 [XSZ61175.1]
CBM32
  ACQCPN_15845 [XSZ57585.1]
CBM50
  ACQCPN_07965 [XSZ60428.1]
  ACQCPN_16365 [XSZ57684.1]
  ACQCPN_23295 [XSZ58928.1]
  ACQCPN_06795 [XSZ60207.1]
  ACQCPN_12360 [XSZ56938.1]
  ACQCPN_07215 [XSZ60288.1]
  ACQCPN_01715 [XSZ59235.1]
  ACQCPN_20155 [XSZ58351.1]
CBM50+CBM50
  ACQCPN_23075 [XSZ58886.1]
  ACQCPN_02950 [XSZ59473.1]
  ACQCPN_23230 [XSZ58915.1]
CBM50+CBM50+CBM50+GH18
  ACQCPN_17110 [XSZ57826.1]
CBM50+GH18
  ACQCPN_20725 [XSZ58457.1]
CBMnc
  ACQCPN_06585 [XSZ60166.1]